# Cadherin signaling - Nyctereutes procyonoides (raccoon dog)
KEGG pathway npo04519
Organism: Nyctereutes procyonoides (raccoon dog) (Eukaryotes > Animals > Mammals > Carnivora)
Derived from the reference map by orthology, which does not show that the pathway is active here.

## Interactions and regulation (reference wiring, genes placed by orthology)
* Key: -> activation, -| inhibition, => induced expression, =| repressed expression, --- binding, -+- dissociation, ..> indirect effect, -/- lost interaction, ... state change.
* the complex of WASF1 + ABI2 + 129519254 [C3ORF10] + NCKAP1/NCKAP1L + CYFIP2/CYFIP1 -> ARPC5 group (ARPC5, ARPC5L, ARPC4, ARPC3, ARPC1A, ARPC1B, ACTR3, ACTR3B, ACTR2, ARPC2, 129513049 [ARPC5])
* ARPC5 group -> ACTG1/ACTB
* WNT16 group (WNT16, WNT4, WNT1, WNT2B, WNT2, WNT3, WNT3A, WNT5B, WNT5A, WNT6, WNT7B, WNT7A, WNT8B, WNT8A, WNT10B, WNT10A, WNT11, WNT9B, WNT9A) -> the complex of LRP5/LRP6 + FZD10 group (FZD10, FZD9, FZD2, FZD8, FZD5, FZD3, FZD1, FZD7, FZD4, FZD6)
* the complex of LRP5/LRP6 + FZD10 group -> DVL2/DVL1/DVL3
* DVL2/DVL1/DVL3 -| the complex of GSK3B + AXIN1/AXIN2 + APC/APC2
* CDH2 group (CDH2, CDH3, CDH4, CDH5, CDH6, CDH8, CDH9, CDH11, CDH12, CDH13, CDH15, CDH16, CDH17, CDH18, CDH26, CDH24, CDH22, CDH1, 129495387 [CDH7], 129514424 [CDH7], 129509653 [CDH10], 129495492 [CDH20], 129514536 [CDH20], 129495601 [CDH19], 129514644 [CDH19], 129509496 [CDH23], 129496858 [CDH1]) -+- CTNND1/CTNND2; CTNNB1
* CTNND1/CTNND2 -> VAV2/VAV3/VAV1
* CTNND1/CTNND2 -| RHOA
* VAV2/VAV3/VAV1 -> CDC42/129520729 [CDC42]; RAC1/RAC2/RAC3
* RHOA -> ROCK1/ROCK2
* ROCK1/ROCK2 -> CHUK/IKBKB/IKBKG (indirect effect)
* CHUK/IKBKB/IKBKG phosphorylates NFKBIA
* NFKBIA -+- the complex of NFKB1 + RELA
* CTNNB1 -> CTNNB1 (indirect effect)
* CTNNB1 -+- CTNNA1/CTNNA3/CTNNA2
* CTNNB1 -> the complex of LEF1 group (LEF1, TCF7, TCF7L2, TCF7L1) + EP300/CREBBP
* CTNNA1/CTNNA3/CTNNA2 -| CHUK/IKBKB/IKBKG
* GSK3B -| CTNNB1 (phosphorylation)
* the complex of PCDHAC1 group (PCDHAC1, 129513505 [PCDHA], 129513506 [PCDHA], 129513555 [PCDHA], 129513556 [PCDHA], 129513557 [PCDHA], 129513558 [PCDHA], 129514102 [PCDHA], 129514103 [PCDHA], 129514104 [PCDHA], 129514105 [PCDHA], 129514106 [PCDHA]) + PCDHB1 group (PCDHB1, PCDHB3, 129513260 [PCDHB], 129513277 [PCDHB], 129513290 [PCDHB], 129513630 [PCDHB], 129513631 [PCDHB], 129513632 [PCDHB], 129513633 [PCDHB], 129513731 [PCDHB], 129513900 [PCDHB]) + PCDHGC4 group (PCDHGC4, 129513663 [PCDHGA], 129513666 [PCDHGA], 129513553 [PCDHGB]) -| PTK2B; PTK2
* PTK2B -| RAC1/RAC2/RAC3
* PTK2B -| GSK3B (phosphorylation)
* RAC1/RAC2/RAC3 -> WASF1
* PCDHGC4 -> AXIN1/AXIN2 (indirect effect)
* AXIN1/AXIN2 -> the complex of GSK3B + APC/APC2 + CSNK1A1
* PCDHGC4 group -| CTNNB1
* PPP1R1B -| PPP1CA/PPP1CC/PPP1CB
* CDH2 group --- CTNNB1; JUP; CTNND1/CTNND2
* CDH2 group -> EGFR/ERBB2; FGFR1; MET; FLT4/KDR; IGF1R; PDGFRA/PDGFRB
* CTNND1/CTNND2 -> ARHGAP35
* ARHGAP35 -| RHOA
* JUP --- CTNNA1/CTNNA3/CTNNA2
* CTNNA1/CTNNA3/CTNNA2 --- HAUS4 group (HAUS4, AJUBA, WTIP, LIMD1); ACTG1/ACTB; FMN1 group (FMN1, AFDN, LIMA1, TJP1, VCL, ACTN1, ACTN4)
* CTNNA1/CTNNA3/CTNNA2 -> the complex of WWC1 + NF2
* HAUS4 group -> the complex of TEAD2 group (TEAD2, TEAD4, TEAD1, TEAD3) + YAP1/WWTR1/129514518 [YAP1] (indirect effect)
* HAUS4 group -| the complex of LATS1/LATS2 + MOB1A/MOB1B
* the complex of LATS1/LATS2 + MOB1A/MOB1B -| the complex of TEAD2 group + YAP1/WWTR1/129514518 [YAP1] (phosphorylation)
* FMN1 group --- ACTG1/ACTB
* CTNNB1 --- CTNNA1/CTNNA3/CTNNA2
* WWC1 -> the complex of LATS1/LATS2 + MOB1A/MOB1B
* NF2 -> the complex of SAV1 + STK3
* the complex of SAV1 + STK3 -> LATS1/LATS2 (phosphorylation)
* PCDH7 group (PCDH7, PCDH1, PCDH20, PCDH9, PCDH11X) -| PPP1CA/PPP1CC/PPP1CB; CTNNB1
* PCDH10 group (PCDH10, PCDH18, PCDH12, PCDH17, PCDH19, 129516337 [PCDH12_17_18], 129516595 [PCDH12_17_18]) -> the complex of GSK3B + APC/APC2 + CSNK1A1 (indirect effect)
* PCDH10 group -> TAOK1/TAOK3/TAOK2
* PCDH10 group --- CDH2/CDH11
* TAOK1/TAOK3/TAOK2 -> MAP2K3 (phosphorylation)
* MAP2K3 -> MAPK11 group (MAPK11, MAPK12, MAPK13, MAPK14) (phosphorylation)
* MAPK11 group -> the complex of CDH2 + PCDH10 group + TAOK1/TAOK3/TAOK2
* EGFR/ERBB2 -> RRAS2 group (RRAS2, MRAS, HRAS, KRAS, NRAS, RRAS) (indirect effect)
* RRAS2 group -> RAF1
* RAF1 -> MAP2K1/MAP2K2 (phosphorylation)
* MAP2K1/MAP2K2 -> MAPK1/MAPK3/129502349 [ERK] (phosphorylation)
* PCDH10 group --- CDH2; the complex of WASF1 + ABI2 + 129519254 [C3ORF10] + NCKAP1/NCKAP1L + CYFIP2/CYFIP1
* the complex of WASF1 + ABI2 + 129519254 [C3ORF10] + NCKAP1/NCKAP1L + CYFIP2/CYFIP1 -> ARPC5 group
* ACTG1/ACTB -> CDH2; GABRR3 group (GABRR3, GABRR1, GABRR2, GABRA1, GABRA6, GABRA5, GABRA3, GABRA4, GABRA2, GABRB2, GABRB3, GABRB1, GABRD, GABRE, GABRG2, GABRG3, GABRG1, GABRP, GABRQ) (indirect effect)
* PCDH10 group --- GABRR3 group
* DSG1 --- ERBIN
* ERBIN -| SHOC2
* SHOC2 -> RRAS2 group
* DSG3 --- PKP1
* PKP1 -| the complex of YWHAB group (YWHAB, YWHAZ, YWHAQ, YWHAE, YWHAH, YWHAG, 129497877 [YWHAB_Q_Z], 129505245 [YWHAB_Q_Z], 129522314 [YWHAB_Q_Z], 129505940 [YWHAE]) + YAP1/WWTR1/129514518 [YAP1]
* PKP2 -> YAP1/WWTR1/129514518 [YAP1] (indirect effect)
* PCDH15 --- 129509496 [CDH23]
* 129509496 [CDH23] --- USH1C/USH1G
* USH1C/USH1G --- MYO1E group (MYO1E, MYO1H, MYO1D, MYO1C, MYO1A, MYO1G, MYO1F, MYO1B, MYO7A)
* 129509496 [CDH23] --- PCDH15
* PCDH15 --- the complex of LHFPL3 group (LHFPL3, LHFPL6, LHFPL5, LHFPL1, LHFPL2, LHFPL4) + TMIE + TMC1 group (TMC1, TMC4, TMC3, TMC8, TMC6, TMC5, TMC7, TMC2) + CIB2
* WNT16 group -> the complex of LRP5/LRP6 + FZD10 group
* the complex of LRP5/LRP6 + FZD10 group -> CTNNB1 (indirect effect)
* CTNNB1 -> the complex of LEF1 group + EP300/CREBBP
* the complex of DSG4 group (DSG4, DSG1, DSG2, DSG3) + DSC1/DSC2/DSC3 --- the complex of PKP3/PKP1/PKP2 + DSP + JUP
* the complex of DSG4 group + DSC1/DSC2/DSC3 -> GJA1; SCN3B group (SCN3B, SCN1B, SCN2B, SCN4B, SCN5A) (indirect effect)
* the complex of PKP3/PKP1/PKP2 + DSP + JUP --- KRT24 group (KRT24, KRT38, KRT36, KRT35, KRT32, KRT39, KRT15, KRT19, KRT20, KRT12, KRT10, KRT33A, KRT28, KRT23, KRT9, KRT40, KRT18, KRT5, KRT74, KRT71, KRT80, KRT84, KRT3, KRT4, KRT76, KRT82, KRT78, KRT7, KRT79, KRT2, KRT8, DES, VIM, 129506930 [KRT1], 129506974 [KRT1], 129506996 [KRT1], 129507002 [KRT1], 129509031 [KRT1], 129514482 [KRT1], 129515201 [KRT1], 129515827 [KRT1], 129515830 [KRT1], 129515837 [KRT1], 129516226 [KRT1], 129516466 [KRT1], 129517774 [KRT1], 129518073 [KRT1], 129519902 [KRT1], 129504782 [KRT2], 129506758 [KRT2], 129517207 [KRT2], 129517210 [KRT2], 129517215 [KRT2], 129517216 [KRT2], 129517255 [KRT2], 129517256 [KRT2], 129517278 [KRT2], 129517280 [KRT2], 129517318 [KRT2], 129517365 [KRT2], 129517367 [KRT2], 129517368 [KRT2], 129517397 [KRT2], 129517398 [KRT2], 129517405 [KRT2], 129504611 [VIM])
* JUP -| CTNNB1
* DCHS1/DCHS2 --- FAT4
* FAT4 --- AMOTL1/AMOTL2; the complex of MPDZ + PALS1; ATN1/RERE
* CELSR3/CELSR2/CELSR1 --- the complex of CELSR3/CELSR2/CELSR1 + VANGL1/VANGL2
* FAT1/FAT3/FAT2 --- ATN1/RERE; ABI2 group (ABI2, NCKAP1, NCKAP1L, CYFIP2, CYFIP1, WASF1, 129519254 [C3ORF10]); EVL/ENAH/VASP
* VANGL1/VANGL2 -> PRICKLE1 group (PRICKLE1, PRICKLE4, PRICKLE3, PRICKLE2)
* WNT5B/WNT5A/WNT11 -> the complex of CELSR3/CELSR2/CELSR1 + FZD10 group
* the complex of CELSR3/CELSR2/CELSR1 + FZD10 group -> the complex of DVL2/DVL1/DVL3 + ANKRD6
* the complex of DVL2/DVL1/DVL3 + ANKRD6 -> DAAM1/DAAM2
* the complex of DVL2/DVL1/DVL3 + ANKRD6 -> RAC1/RAC2/RAC3 (indirect effect)
* DAAM1/DAAM2 -+- RHOA
* RHOA -> MAPK9/MAPK10/MAPK8 (indirect effect)
* RAC1/RAC2/RAC3 -> MAPK9/MAPK10/MAPK8 (indirect effect)

## Genes
* WNT2B (129501220): protein Wnt-2b isoform X1 [K00182]
* WNT2 (129502893): protein Wnt-2 [K00182]
* WNT3 (129506798): LOW QUALITY PROTEIN: proto-oncogene Wnt-3 [K00312]
* WNT3A (129515047): protein Wnt-3a [K00312]
* WNT4 (129513678): protein Wnt-4 isoform X1 [K00408]
* WNT5B (129503341): protein Wnt-5b isoform X1 [K00444]
* WNT5A (129521805): protein Wnt-5a isoform X1 [K00444]
* WNT6 (129523023): protein Wnt-6 [K00445]
* WNT7B (129511925): protein Wnt-7b isoform X1 [K00572]
* WNT7A (129521980): protein Wnt-7a [K00572]
* WNT8B (129493561): protein Wnt-8b [K00714]
* WNT8A (129494611): protein Wnt-8a [K00714]
* WNT9B (129500703): protein Wnt-9b [K01064]
* WNT9A (129514999): protein Wnt-9a [K01064]
* WNT10B (129517200): protein Wnt-10b [K01357]
* WNT10A (129522994): protein Wnt-10a [K01357]
* WNT11 (129506696): protein Wnt-11 [K01384]
* WNT16 (129502963): protein Wnt-16 isoform X1 [K01558]
* APC (129519526): adenomatous polyposis coli protein isoform X1 [K02085]
* APC2 (129521503): LOW QUALITY PROTEIN: adenomatous polyposis coli protein 2 [K02085]
* CTNNB1 (129506984): catenin beta-1 [K02105]
* AXIN1 (129519365): axin-1 isoform X1 [K02157]
* FZD2 (129510346): frizzled-2 [K02235]
* FZD3 (129493707): frizzled-3 [K02329]
* DVL2 (129496981): segment polarity protein dishevelled homolog DVL-2 isoform X1 [K02353]
* DVL1 (129497764): segment polarity protein dishevelled homolog DVL-1 isoform X1 [K02353]
* DVL3 (129498669): segment polarity protein dishevelled homolog DVL-3 isoform X1 [K02353]
* FZD4 (129506743): frizzled-4 [K02354]
* FZD8 (129499073): frizzled-8 [K02375]
* FZD5 (129522741): LOW QUALITY PROTEIN: frizzled-5 [K02375]
* FZD6 (129495713): frizzled-6 isoform X1 [K02376]
* FZD1 (129498263): frizzled-1 [K02432]
* FZD7 (129522877): frizzled-7 isoform X1 [K02432]
* NFKB1 (129521190): nuclear factor NF-kappa-B p105 subunit isoform X1 [K02580]
* TCF7 (129494859): transcription factor 7 isoform X1 [K02620]
* HRAS (129494224): GTPase HRas isoform X1 [K02833]
* FZD10 (129508175): frizzled-10 [K02842]
* FZD9 (129519529): frizzled-9 [K02842]
* LRP5 (129500698): low-density lipoprotein receptor-related protein 5 [K03068]
* LRP6 (129517122): low-density lipoprotein receptor-related protein 6 [K03068]
* GSK3B (129503652): glycogen synthase kinase-3 beta isoform X1 [K03083; EC 2.7.11.26]
* WNT1 (129517408): proto-oncogene Wnt-1 [K03209]
* EGFR (129494118): epidermal growth factor receptor isoform X1 [K04361; EC 2.7.10.1]
* FGFR1 (129515655): fibroblast growth factor receptor 1 isoform X1 [K04362; EC 2.7.10.1]
* PDGFRA (129520020): platelet-derived growth factor receptor alpha isoform X1 [K04363; EC 2.7.10.1]
* RAF1 (129522592): RAF proto-oncogene serine/threonine-protein kinase isoform X1 [K04366; EC 2.7.11.1]
* MAP2K1 (129506345): dual specificity mitogen-activated protein kinase kinase 1 [K04368; EC 2.7.12.2]
* MAP2K2 (129522322): dual specificity mitogen-activated protein kinase kinase 2 [K04369; EC 2.7.12.2]
* 129502349: mitogen-activated protein kinase 1/3 [K04371; EC 2.7.11.24]
* MAPK1 (129507918): mitogen-activated protein kinase 1 [K04371; EC 2.7.11.24]
* MAPK3 (129519082): mitogen-activated protein kinase 3 [K04371; EC 2.7.11.24]
* AXIN2 (129507164): axin-2 isoform X1 [K04385]
* RAC1 (129519689): ras-related C3 botulinum toxin substrate 1 isoform X1 [K04392]
* CDC42 (129514007): cell division control protein 42 homolog isoform X1 [K04393]
* 129520729: cell division control protein 42 homolog [K04393]
* STK3 (129495738): serine/threonine kinase 3 [K04412]
* TAOK1 (129505853): thousand and one amino acid protein kinase [K04429; EC 2.7.11.1]
* TAOK3 (129508131): thousand and one amino acid protein kinase [K04429; EC 2.7.11.1]
* TAOK2 (129519151): thousand and one amino acid protein kinase [K04429; EC 2.7.11.1]
* MAP2K3 (129497110): dual specificity mitogen-activated protein kinase kinase 3 [K04432; EC 2.7.12.2]
* MAPK9 (129494670): mitogen-activated protein kinase 9 isoform X1 [K04440; EC 2.7.11.24]
* MAPK10 (129501796): mitogen-activated protein kinase 10 isoform X1 [K04440; EC 2.7.11.24]
* MAPK8 (129522825): mitogen-activated protein kinase 8 isoform X1 [K04440; EC 2.7.11.24]
* MAPK11 (129511619): mitogen-activated protein kinase 11 isoform X1 [K04441; EC 2.7.11.24]
* MAPK12 (129511620): mitogen-activated protein kinase 12 isoform X1 [K04441; EC 2.7.11.24]
* MAPK13 (129512956): mitogen-activated protein kinase 13 isoform X1 [K04441; EC 2.7.11.24]
* MAPK14 (129512957): mitogen-activated protein kinase 14 isoform X1 [K04441; EC 2.7.11.24]
* CHUK (129493669): inhibitor of nuclear factor kappa-B kinase subunit alpha isoform X1 [K04467; EC 2.7.11.10]
* TCF7L1 (129510910): transcription factor 7-like 1 [K04490]
* TCF7L2 (129493862): transcription factor 7-like 2 isoform X1 [K04491]
* LEF1 (129521205): lymphoid enhancer-binding factor 1 isoform X1 [K04492]
* EP300 (129511409): histone acetyltransferase p300 isoform X1 [K04498; EC 2.3.1.48]
* CREBBP (129520280): CREB-binding protein isoform X1 [K04498; EC 2.3.1.48]
* PSEN1 (129496031): presenilin-1 isoform X1 [K04505; EC 3.4.23.-]
* VANGL1 (129501274): vang-like [K04510]
* VANGL2 (129515227): vang-like [K04510]
* PRICKLE1 (129505599): prickle [K04511]
* PRICKLE4 (129512582): prickle [K04511]
* PRICKLE3 (129518276): prickle [K04511]
* PRICKLE2 (129521783): prickle [K04511]
* DAAM1 (129496385): disheveled-associated activator of morphogenesis 1 isoform X1 [K04512]
* DAAM2 (129512501): disheveled-associated activator of morphogenesis 2 isoform X1 [K04512]
* RHOA (129521354): transforming protein RhoA [K04513]
* ROCK1 (129508826): rho-associated protein kinase 1 isoform X1 [K04514; EC 2.7.11.39]
* PSEN2 (129509080): presenilin-2 isoform X1 [K04522; EC 3.4.23.-]
* CELSR1 (129512142): LOW QUALITY PROTEIN: cadherin EGF LAG seven-pass G-type receptor 1 [K04600]
* CELSR2 (129519570): cadherin EGF LAG seven-pass G-type receptor 2 isoform X1 [K04601]
* CELSR3 (129522269): cadherin EGF LAG seven-pass G-type receptor 3 [K04602]
* NFKBIA (129499457): NF-kappa-B inhibitor alpha [K04734]
* RELA (129503049): transcription factor p65 isoform X1 [K04735]
* SCN5A (129507226): voltage-gated sodium channel type V alpha [K04838]
* SCN1B (129500636): voltage-gated sodium channel type I beta [K04845]
* SCN2B (129496999): voltage-gated sodium channel type II beta [K04846]
* SCN3B (129497411): voltage-gated sodium channel type III beta [K04847]
* SCN4B (129496997): voltage-gated sodium channel type IV beta [K04848]
* ERBB2 (129505762): receptor tyrosine-protein kinase erbB-2 isoform X1 [K05083; EC 2.7.10.1]
* IGF1R (129510268): insulin-like growth factor 1 receptor [K05087; EC 2.7.10.1]
* PDGFRB (129509546): platelet-derived growth factor receptor beta isoform X1 [K05089; EC 2.7.10.1]
* FLT4 (129494895): vascular endothelial growth factor receptor 3 isoform X1 [K05097; EC 2.7.10.1]
* KDR (129515852): LOW QUALITY PROTEIN: vascular endothelial growth factor receptor 2 [K05098; EC 2.7.10.1]
* MET (129502777): LOW QUALITY PROTEIN: hepatocyte growth factor receptor [K05099; EC 2.7.10.1]
* RYK (129507040): tyrosine-protein kinase RYK [K05128; EC 2.7.10.1]
* GABRA1 (129509634): gamma-aminobutyric acid receptor subunit alpha-1 [K05175]
* GABRA6 (129509772): gamma-aminobutyric acid receptor subunit alpha-6 [K05175]
* GABRA5 (129510385): gamma-aminobutyric acid receptor subunit alpha-5 [K05175]
* GABRA3 (129518493): gamma-aminobutyric acid receptor subunit alpha-3 isoform X1 [K05175]
* GABRA4 (129518942): gamma-aminobutyric acid receptor subunit alpha-4 isoform X1 [K05175]
* GABRA2 (129519943): gamma-aminobutyric acid receptor subunit alpha-2 isoform X1 [K05175]
* GABRB2 (129509631): gamma-aminobutyric acid receptor subunit beta-2 [K05181]
* GABRB3 (129510508): gamma-aminobutyric acid receptor subunit beta-3 isoform X1 [K05181]
* GABRB1 (129520639): gamma-aminobutyric acid receptor subunit beta-1 isoform X1 [K05181]
* GABRD (129497728): gamma-aminobutyric acid receptor subunit delta [K05184]
* GABRE (129518490): gamma-aminobutyric acid receptor subunit epsilon [K05185]
* GABRG2 (129509332): gamma-aminobutyric acid receptor subunit gamma-2 isoform X1 [K05186]
* GABRG3 (129510567): gamma-aminobutyric acid receptor subunit gamma-3 [K05186]
* GABRG1 (129519006): gamma-aminobutyric acid receptor subunit gamma-1 [K05186]
* GABRP (129509744): gamma-aminobutyric acid receptor subunit pi isoform X1 [K05189]
* GABRR3 (129503736): LOW QUALITY PROTEIN: gamma-aminobutyric acid receptor subunit rho-3 [K05190]
* GABRR1 (129512346): gamma-aminobutyric acid receptor subunit rho-1 [K05190]
* GABRR2 (129512927): gamma-aminobutyric acid receptor subunit rho-2 [K05190]
* GABRQ (129518135): gamma-aminobutyric acid receptor subunit theta [K05192]
* ATN1 (129503478): atrophin-1 (dentatorubral-pallidoluysian atrophy protein) [K05626]
* RERE (129496777): arginine-glutamic acid dipeptide repeats protein [K05628]
* CDH1 (129496751): cadherin-1 [K05689]
* 129496858: cadherin-1-like [K05689]
* CTNND1 (129494249): catenin (cadherin-associated protein), delta 1 [K05690]
* CTNNA1 (129494741): catenin alpha-1 [K05691]
* CTNNA3 (129499209): catenin alpha-3 isoform X1 [K05691]
* CTNNA2 (129501541): catenin alpha-2 [K05691]
* ACTG1 (129508542): actin, cytoplasmic 2 [K05692]
* ACTB (129519522): actin, cytoplasmic 1 [K05692]
* ACTN1 (129495874): alpha-actinin-1 isoform X1 [K05699]
* ACTN4 (129500278): alpha-actinin-4 [K05699]
* VCL (129509543): vinculin isoform X1 [K05700]
* TJP1 (129510301): tight junction protein ZO-1 isoform X1 [K05701]
* AFDN (129499893): afadin isoform X1 [K05702]
* PTK2 (129502645): focal adhesion kinase 1 isoform X1 [K05725; EC 2.7.10.2]
* VAV2 (129506552): guanine nucleotide exchange factor VAV2 isoform X1 [K05730]
* VAV3 (129519437): guanine nucleotide exchange factor VAV3 [K05730]
* VAV1 (129521483): proto-oncogene vav isoform X1 [K05730]
* ARHGAP35 (129499957): rho GTPase-activating protein 35 isoform X1 [K05732]
* ENAH (129508762): protein enabled homolog isoform X1 [K05746]
* CYFIP2 (129509521): cytoplasmic FMR1 interacting protein [K05749]
* CYFIP1 (129510614): cytoplasmic FMR1 interacting protein [K05749]
* NCKAP1 (129498936): NCK-associated protein 1 [K05750]
* NCKAP1L (129517323): NCK-associated protein 1 [K05750]
* ABI2 (129522805): abl interactor 2 [K05751]
* 129519254: probable protein BRICK1 [K05752]
* WASF1 (129512937): actin-binding protein WASF1 isoform X1 [K05753]
* ARPC5 (129506046): actin-related protein 2/3 complex subunit 5 [K05754]
* 129513049: actin-related protein 2/3 complex subunit 5-like protein [K05754]
* ARPC5L (129516354): actin-related protein 2/3 complex subunit 5-like protein [K05754]
* ARPC4 (129522295): actin-related protein 2/3 complex subunit 4 [K05755]
* ARPC3 (129508098): actin-related protein 2/3 complex subunit 3 [K05756]
* ARPC1A (129519746): actin-related protein 2/3 complex subunit 1A [K05757]
* ARPC1B (129520087): actin-related protein 2/3 complex subunit 1B [K05757]
* ARPC2 (129522943): actin-related protein 2/3 complex subunit 2 [K05758]
* PTK2B (129523357): protein-tyrosine kinase 2-beta isoform X1 [K05871; EC 2.7.10.2]
* PALS1 (129496012): protein PALS1 isoform X1 [K06091]
* MPDZ (129494770): multiple PDZ domain protein isoform X1 [K06095]
* AMOTL1 (129506813): angiomotin-like protein 1 isoform X1 [K06104]
* AMOTL2 (129507061): angiomotin-like protein 2 isoform X1 [K06104]
* PSENEN (129499891): presenilin enhancer 2 [K06170]
* NCSTN (129515107): nicastrin [K06171]
* APH1A (129501375): gamma-secretase subunit APH-1 [K06172]
* APH1B (129506312): gamma-secretase subunit APH-1 [K06172]
* PPP1CA (129503123): serine/threonine-protein phosphatase PP1-alpha catalytic subunit [K06269; EC 3.1.3.16]
* PPP1CC (129508013): serine/threonine-protein phosphatase PP1-gamma catalytic subunit isoform X1 [K06269; EC 3.1.3.16]
* PPP1CB (129510821): serine/threonine-protein phosphatase PP1-beta catalytic subunit [K06269; EC 3.1.3.16]
* VASP (129500860): vasodilator-stimulated phosphoprotein isoform X1 [K06274]
* CDH5 (129497336): cadherin-5 [K06533]
* 129505940: 14-3-3 protein epsilon-like [K06630]
* YWHAE (129509012): 14-3-3 protein epsilon isoform X1 [K06630]
* MOB1A (129501456): MOB kinase activator 1 [K06685]
* MOB1B (129503310): MOB kinase activator 1 [K06685]
* ADAM10 (129506397): disintegrin and metalloproteinase domain-containing protein 10 [K06704; EC 3.4.24.81]
* CDH2 (129508577): cadherin-2 isoform X1 [K06736]
* CDH3 (129496690): cadherin-3 isoform X1 [K06796]
* CDH4 (129495156): cadherin-4 isoform X1 [K06797]
* CDH6 (129509847): cadherin-6 [K06798]
* 129495387: cadherin-7 [K06799]
* 129514424: cadherin-7 [K06799]
* CDH8 (129497300): cadherin-8 [K06800]
* CDH9 (129509670): cadherin-9 isoform X1 [K06801]
* 129509653: cadherin-10 [K06802]
* CDH11 (129497109): cadherin-11 isoform X1 [K06803]
* CDH12 (129509691): cadherin-12 isoform X1 [K06804]
* CDH18 (129509652): cadherin-18 isoform X1 [K06805]
* 129495601: cadherin-19 isoform X1 [K06806]
* 129514644: cadherin-19 isoform X1 [K06806]
* 129495492: cadherin-20 isoform X1 [K06807]
* 129514536: cadherin-20 isoform X1 [K06807]
* CDH13 (129496730): cadherin-13 [K06808]
* CDH15 (129497934): cadherin-15 isoform X1 [K06809]
* CDH16 (129497291): LOW QUALITY PROTEIN: cadherin-16 [K06810]
* CDH17 (129495720): cadherin-17 [K06811]
* CDH22 (129495750): LOW QUALITY PROTEIN: cadherin-22 [K06812]
* 129509496: cadherin-23 isoform X1 [K06813]
* CDH24 (129499530): cadherin-24 [K06814]
* IKBKB (129515857): inhibitor of nuclear factor kappa-B kinase subunit beta isoform X1 [K07209; EC 2.7.11.10]
* IKBKG (129517602): NF-kappa-B essential modulator isoform X1 [K07210]
* GJA1 (129500296): gap junction alpha-1 protein [K07372]
* DSG1 (129508682): desmoglein-1 [K07596]
* DSG2 (129509129): desmoglein-2 isoform X1 [K07597]
* DSG3 (129509130): desmoglein-3 [K07598]
* DSG4 (129508723): desmoglein-4 [K07599]
* DSC1 (129508758): desmocollin-1 isoform X1 [K07600]
* DSC2 (129508756): desmocollin-2 isoform X1 [K07601]
* DSC3 (129508625): desmocollin-3 isoform X1 [K07602]
* KRT24 (129503553): keratin, type I cytoskeletal 24 [K07604]
* KRT38 (129506924): keratin, type I cuticular Ha8 [K07604]
* 129506930: keratin, type I cytoskeletal 13 isoform X1 [K07604]
* KRT36 (129506938): keratin, type I cuticular Ha6 [K07604]
* 129506974: keratin, type I cuticular Ha7-like [K07604]
* KRT35 (129506985): keratin, type I cuticular Ha5 [K07604]
* KRT32 (129506991): keratin, type I cuticular Ha2 [K07604]
* 129506996: keratin, type I cuticular Ha8-like [K07604]
* 129507002: keratin, type I cuticular Ha1 [K07604]
* KRT39 (129508159): keratin, type I cytoskeletal 39 [K07604]
* 129509031: keratin, type I cytoskeletal 42 [K07604]
* KRT15 (129512874): LOW QUALITY PROTEIN: keratin, type I cytoskeletal 15 [K07604]
* KRT19 (129512881): keratin, type I cytoskeletal 19 [K07604]
* 129514482: keratin, type I cuticular Ha3-II [K07604]
* KRT20 (129514741): LOW QUALITY PROTEIN: keratin, type I cytoskeletal 20 [K07604]
* KRT12 (129514753): keratin, type I cytoskeletal 12 [K07604]
* KRT10 (129514763): keratin, type I cytoskeletal 10 isoform X1 [K07604]
* 129515201: keratin, type I cytoskeletal 14 [K07604]
* KRT33A (129515702): keratin, type I cuticular Ha3-I [K07604]
* KRT28 (129515822): keratin, type I cytoskeletal 28 [K07604]
* 129515827: keratin, type I cytoskeletal 27 [K07604]
* 129515830: keratin, type I cytoskeletal 26-like [K07604]
* 129515837: keratin, type I cytoskeletal 25 [K07604]
* KRT23 (129515841): keratin, type I cytoskeletal 23 [K07604]
* 129516226: keratin, type I cuticular Ha1-like [K07604]
* 129516466: keratin, type I cytoskeletal 17 [K07604]
* KRT9 (129516838): keratin, type I cytoskeletal 9 [K07604]
* KRT40 (129517035): keratin, type I cytoskeletal 40 [K07604]
* KRT18 (129517347): keratin, type I cytoskeletal 18 [K07604]
* 129517774: keratin, type I cytoskeletal 16 [K07604]
* 129518073: keratin, type I cytoskeletal 18-like [K07604]
* 129519902: keratin, type I cytoskeletal 18 [K07604]
* 129504782: LOW QUALITY PROTEIN: keratin, type II cytoskeletal 8-like [K07605]
* 129506758: LOW QUALITY PROTEIN: keratin, type II cytoskeletal 8-like [K07605]
* KRT5 (129517205): keratin, type II cytoskeletal 5 [K07605]
* 129517207: keratin, type II cytoskeletal 73 [K07605]
* KRT74 (129517208): keratin, type II cytoskeletal 74 [K07605]
* KRT71 (129517209): keratin, type II cytoskeletal 71 [K07605]
* 129517210: keratin, type II cytoskeletal 72-like [K07605]
* 129517215: keratin, type II cuticular Hb5 [K07605]
* 129517216: keratin, type II cuticular Hb5-like [K07605]
* 129517255: keratin, type II cytoskeletal 3-like [K07605]
* 129517256: keratin, type II cytoskeletal 3-like [K07605]
* 129517278: keratin, type II cytoskeletal 75 [K07605]
* 129517280: keratin, type II cytoskeletal 5-like [K07605]
* KRT80 (129517287): keratin, type II cytoskeletal 80 [K07605]
* KRT84 (129517296): keratin, type II cuticular Hb4 [K07605]
* KRT3 (129517297): keratin, type II cytoskeletal 3 [K07605]
* KRT4 (129517298): keratin, type II cytoskeletal 4 [K07605]
* 129517318: keratin, type II cytoskeletal 1b-like [K07605]
* KRT76 (129517337): keratin, type II cytoskeletal 2 oral [K07605]
* KRT82 (129517344): keratin, type II cuticular Hb2 [K07605]
* KRT78 (129517348): keratin, type II cytoskeletal 78 [K07605]
* 129517365: keratin, type II cuticular Hb1 [K07605]
* 129517367: keratin, type II microfibrillar, component 7C [K07605]
* 129517368: keratin, type II cuticular Hb6 [K07605]
* KRT7 (129517374): keratin, type II cytoskeletal 7 [K07605]
* KRT79 (129517383): keratin, type II cytoskeletal 79 [K07605]
* 129517397: keratin, type II cytoskeletal 6A-like [K07605]
* 129517398: keratin, type II cytoskeletal 1 [K07605]
* 129517405: keratin, type II cytoskeletal 6A [K07605]
* KRT2 (129517422): keratin, type II cytoskeletal 2 epidermal [K07605]
* KRT8 (129517431): keratin, type II cytoskeletal 8 [K07605]
* 129504611: LOW QUALITY PROTEIN: vimentin-like [K07606]
* VIM (129514006): vimentin [K07606]
* DES (129522722): desmin [K07610]
* KRAS (129505561): GTPase KRas isoform X1 [K07827]
* NRAS (129501466): GTPase NRas [K07828]
* RRAS (129500260): ras-related protein R-Ras [K07829]
* RRAS2 (129504807): ras-related protein R-Ras2 isoform X1 [K07830]
* MRAS (129507169): ras-related protein M-Ras [K07831]
* RAC2 (129511656): ras-related C3 botulinum toxin substrate 2 isoform X1 [K07860]
* RAC3 (129513923): ras-related C3 botulinum toxin substrate 3 isoform X1 [K07861]
* LATS1 (129500490): serine/threonine-protein kinase LATS1/2 [K08791; EC 2.7.11.1]
* LATS2 (129504622): serine/threonine-protein kinase LATS1/2 [K08791; EC 2.7.11.1]
* CSNK1A1 (129509530): casein kinase I isoform X1 [K08957; EC 2.7.11.1]
* TEAD2 (129500526): transcriptional enhancer factor [K09448]
* TEAD4 (129503394): transcriptional enhancer factor [K09448]
* TEAD1 (129504725): transcriptional enhancer factor [K09448]
* TEAD3 (129512809): transcriptional enhancer factor [K09448]
* JUP (129495798): junction plakoglobin [K10056]
* MYO1E (129506373): unconventional myosin-Ie isoform X1 [K10356]
* MYO1H (129507921): unconventional myosin-Ih [K10356]
* MYO1D (129508765): unconventional myosin-Id [K10356]
* MYO1C (129508822): unconventional myosin-Ic isoform X1 [K10356]
* MYO1A (129511562): unconventional myosin-Ia [K10356]
* MYO1G (129516212): unconventional myosin-Ig [K10356]
* MYO1F (129522590): unconventional myosin-If [K10356]
* MYO1B (129522702): unconventional myosin-Ib isoform X1 [K10356]
* MYO7A (129506773): LOW QUALITY PROTEIN: unconventional myosin-VIIa [K10359]
* FMN1 (129504151): formin-1 [K10367]
* DSP (129508185): desmoplakin isoform X1 [K10381]
* PKP1 (129505746): plakophilin-1 [K10387]
* PKP2 (129505705): plakophilin 2 [K12642]
* ERBIN (129513393): erbb2-interacting protein [K12796]
* PPP1R1B (129517515): protein phosphatase 1 regulatory subunit 1B isoform X1 [K15494]
* YWHAB (129494601): 14-3-3 protein beta/alpha [K16197]
* YWHAZ (129495691): 14-3-3 protein zeta/delta [K16197]
* 129497877: 14-3-3 protein theta-like [K16197]
* 129505245: 14-3-3 protein zeta/delta-like [K16197]
* YWHAQ (129510774): 14-3-3 protein theta [K16197]
* 129522314: 14-3-3 protein zeta/delta-like [K16197]
* YWHAH (129508181): 14-3-3 protein eta isoform X1 [K16198]
* YWHAG (129519760): 14-3-3 protein gamma [K16198]
* 129513505: protocadherin alpha-C2 isoform X1 [K16493]
* 129513506: protocadherin alpha-12-like [K16493]
* PCDHAC1 (129513507): LOW QUALITY PROTEIN: protocadherin alpha-C1 [K16493]
* 129513555: protocadherin alpha-13-like [K16493]
* 129513556: LOW QUALITY PROTEIN: protocadherin alpha-11-like [K16493]
* 129513557: protocadherin alpha-10-like [K16493]
* 129513558: LOW QUALITY PROTEIN: protocadherin alpha-10-like [K16493]
* 129514102: protocadherin alpha-6-like [K16493]
* 129514103: protocadherin alpha-5-like [K16493]
* 129514104: protocadherin alpha-4-like [K16493]
* 129514105: protocadherin alpha-3-like [K16493]
* 129514106: protocadherin alpha-1-like [K16493]
* 129513260: protocadherin beta-15-like [K16494]
* 129513277: protocadherin beta-6-like [K16494]
* PCDHB1 (129513283): protocadherin beta-1 [K16494]
* 129513290: protocadherin beta-5-like [K16494]
* 129513630: LOW QUALITY PROTEIN: protocadherin beta-15-like [K16494]
* 129513631: protocadherin beta-18-like [K16494]
* 129513632: protocadherin beta-14 [K16494]
* 129513633: protocadherin beta-7-like [K16494]
* 129513731: LOW QUALITY PROTEIN: protocadherin beta-2-like [K16494]
* 129513900: protocadherin beta-4 [K16494]
* PCDHB3 (129513901): protocadherin beta-3 [K16494]
* 129513663: protocadherin gamma-A8 isoform X1 [K16495]
* 129513666: protocadherin gamma-A1-like [K16495]
* 129513553: LOW QUALITY PROTEIN: protocadherin gamma-B1-like [K16496]
* PCDHGC4 (129513664): protocadherin gamma-C4 [K16497]
* PCDH7 (129510243): protocadherin-7 isoform X1 [K16498]
* PCDH1 (129513768): protocadherin-1 isoform X1 [K16498]
* PCDH20 (129516294): protocadherin-20 [K16498]
* PCDH9 (129516608): protocadherin-9 [K16498]
* PCDH11X (129517455): protocadherin-11 X-linked [K16498]
* PCDH10 (129504299): protocadherin-10 isoform X1 [K16499]
* PCDH18 (129504414): protocadherin-18 isoform X1 [K16499]
* PCDH12 (129514225): protocadherin-12 [K16499]
* 129516337: protocadherin-8-like [K16499]
* 129516595: protocadherin-8 isoform X1 [K16499]
* PCDH17 (129516650): protocadherin-17 isoform X1 [K16499]
* PCDH19 (129518677): protocadherin-19 isoform X1 [K16499, K28837]
* PCDH15 (129507877): protocadherin-15 isoform X1 [K16500]
* FAT1 (129503531): protocadherin Fat 1 isoform X1 [K16506]
* FAT3 (129506819): protocadherin Fat 3 [K16506]
* FAT2 (129509508): protocadherin Fat 2 isoform X1 [K16506]
* DCHS1 (129504786): LOW QUALITY PROTEIN: protocadherin-16 [K16507]
* DCHS2 (129516812): protocadherin-23 [K16507]
* FAT4 (129504359): protocadherin Fat 4 [K16669]
* HAUS4 (129499483): LIM domain-containing protein [K16682]
* AJUBA (129499505): LIM domain-containing protein [K16682]
* WTIP (129500574): LIM domain-containing protein [K16682]
* LIMD1 (129522298): LIM domain-containing protein [K16682]
* NF2 (129507527): merlin isoform X1 [K16684]
* WWC1 (129509337): protein KIBRA [K16685]
* SAV1 (129496260): scaffold protein salvador [K16686]
* YAP1 (129496624): transcriptional coactivator YAP1 isoform X1 [K16687]
* 129514518: LOW QUALITY PROTEIN: transcriptional coactivator YAP1-like [K16687]
* WWTR1 (129507010): WW domain-containing transcription regulator protein 1 [K16820]
* ACTR2 (129511728): actin-related protein 2 [K17260]
* ROCK2 (129510900): rho-associated protein kinase 2 isoform X1 [K17388; EC 2.7.11.39]
* ACTR3 (129503998): actin-related protein 3 [K18584]
* ACTR3B (129515891): actin-related protein 3B isoform X1 [K18584]
* SHOC2 (129523444): leucine-rich repeat protein SHOC2 [K19613]
* ANKRD6 (129513008): ankyrin repeat domain-containing protein 6 [K21435]
* USH1C (129504695): harmonin [K21877]
* USH1G (129517120): Usher syndrome type-1G protein [K21878]
* TMC1 (129500017): transmembrane channel-like protein [K21988]
* TMC4 (129500916): transmembrane channel-like protein [K21988]
* TMC3 (129510443): transmembrane channel-like protein [K21988]
* TMC8 (129511407): transmembrane channel-like protein [K21988]
* TMC6 (129516614): transmembrane channel-like protein [K21988]
* TMC5 (129519524): transmembrane channel-like protein [K21988]
* TMC7 (129520103): transmembrane channel-like protein [K21988]
* TMC2 (129522432): transmembrane channel-like protein [K21988]
* CDH26 (129496497): cadherin-like protein 26 [K22658]
* LIMA1 (129517300): LIM domain and actin-binding protein 1 isoform X1 [K23026]
* EVL (129496142): Ena/VASP-like protein [K23487]
* CTNND2 (129498930): catenin delta-2 [K23491]
* CIB2 (129510446): calcium and integrin-binding family member 2 isoform X1 [K23837]
* LHFPL3 (129494323): LHFPL tetraspan subfamily member protein [K23893]
* LHFPL6 (129504647): LHFPL tetraspan subfamily member protein [K23893]
* LHFPL5 (129512817): LHFPL tetraspan subfamily member protein [K23893]
* LHFPL1 (129518211): LHFPL tetraspan subfamily member protein [K23893]
* LHFPL2 (129521012): LHFPL tetraspan subfamily member protein [K23893]
* LHFPL4 (129522032): LHFPL tetraspan subfamily member protein [K23893]
* TMIE (129521982): transmembrane inner ear expressed protein [K23907]
* PKP3 (129494314): plakophilin 3 [K28841]
